Organism: Luteimonas viscosa. Proteins placed by automatic annotation (unreviewed entries).

Member: anhydro-N-acetylmuramic acid kinase (EC 2.7.1.170). Genes: anmK (FZO89_10645, A0A5D4XQ39)
  1,6-anhydro-N-acetyl-beta-muramate + ATP + H2O = N-acetyl-D-muramate 6-phosphate + ADP + H(+) [RHEA:24952]

Pathway: 1,6-anhydro-N-acetylmuramate degradation (amino-sugar metabolism) in Luteimonas viscosa.
